Organism: Tilletiaria anomala UBC 951. Proteins placed by automatic annotation (unreviewed entries).

Other members. Genes: K437DRAFT_117697 (A0A066WH48)

Pathway: FMN biosynthesis (cofactor biosynthesis) in Tilletiaria anomala UBC 951.
